Organism: Leptospira koniambonensis. Proteins placed by automatic annotation (unreviewed entries).

Sub-pathway: D-glyceraldehyde 3-phosphate and glycerone phosphate from D-glucose
Step 2 of 4: glucose-6-phosphate isomerase (EC 5.3.1.9). Genes: pgi (EHQ52_10360, A0A4R9J7X8)
  alpha-D-glucose 6-phosphate = beta-D-fructose 6-phosphate [RHEA:11816]
Step 3 of 4: 6-phosphofructokinase (EC 2.7.1.11); diphosphate--fructose-6-phosphate 1-phosphotransferase (EC 2.7.1.90). Genes: pfkA (EHQ52_16190, A0A4R9J3Y2)
  beta-D-fructose 6-phosphate + ATP = beta-D-fructose 1,6-bisphosphate + ADP + H(+) [RHEA:16109]
  beta-D-fructose 6-phosphate + diphosphate = beta-D-fructose 1,6-bisphosphate + phosphate + H(+) [RHEA:13613]

Sub-pathway: D-glyceraldehyde 3-phosphate from glycerone phosphate
Step 1 of 1: triose-phosphate isomerase (EC 5.3.1.1). Genes: tpiA (EHQ52_14100, A0A4V3JN21)
  D-glyceraldehyde 3-phosphate = dihydroxyacetone phosphate [RHEA:18585]

Sub-pathway: pyruvate from D-glyceraldehyde 3-phosphate
Step 2 of 5: phosphoglycerate kinase (EC 2.7.2.3). Genes: pgk (EHQ52_14105, A0A4R9J4B5)
  (2R)-3-phosphoglycerate + ATP = (2R)-3-phospho-glyceroyl phosphate + ADP [RHEA:14801]
Step 3 of 5: phosphoglycerate mutase (2,3-diphosphoglycerate-dependent) (EC 5.4.2.11); phosphoglycerate mutase (2,3-diphosphoglycerate-independent) (EC 5.4.2.12). Genes: EHQ52_05925 (A0A4V3JN99)
  (2R)-2-phosphoglycerate = (2R)-3-phosphoglycerate [RHEA:15901]
Step 4 of 5: phosphopyruvate hydratase (EC 4.2.1.11). Genes: eno (EHQ52_01690, A0A4R9JDN2)
  (2R)-2-phosphoglycerate = phosphoenolpyruvate + H2O [RHEA:10164]
Step 5 of 5: pyruvate kinase (EC 2.7.1.40). Genes: pyk (EHQ52_16720, A0A4R9J473), pyk (EHQ52_19495, A0A4R9J4F7)
  pyruvate + ATP = phosphoenolpyruvate + ADP + H(+) [RHEA:18157]

Pathway: glycolysis (carbohydrate degradation) in Leptospira koniambonensis.
